Organism: Arenimonas terrae. Proteins placed by automatic annotation (unreviewed entries).

Member: D-alanine--D-alanine ligase (EC 6.3.2.4). Genes: ddl (E1B00_07105, A0A5C4RWT0)
  2 D-alanine + ATP = D-alanyl-D-alanine + ADP + phosphate + H(+) [RHEA:11224]
Member: UDP-N-acetylmuramate dehydrogenase (EC 1.3.1.98). Genes: murB (E1B00_03830, A0A5C4RW54)
  UDP-N-acetyl-alpha-D-muramate + NADP(+) = UDP-N-acetyl-3-O-(1-carboxyvinyl)-alpha-D-glucosamine + NADPH + H(+) [RHEA:12248]
Member: UDP-N-acetylmuramoyl-L-alanine--D-glutamate ligase (EC 6.3.2.9); UDP-N-acetylmuramoyl-L-alanine--L-glutamate ligase (EC 6.3.2.53). Genes: murD2 (E1B00_09980, A0A5C4RRT0)
  UDP-N-acetyl-alpha-D-muramoyl-L-alanine + D-glutamate + ATP = UDP-N-acetyl-alpha-D-muramoyl-L-alanyl-D-glutamate + ADP + phosphate + H(+) [RHEA:16429]
  UDP-N-acetyl-alpha-D-muramoyl-L-alanine + L-glutamate + ATP = UDP-N-acetyl-alpha-D-muramoyl-L-alanyl-L-glutamate + ADP + phosphate + H(+) [RHEA:58816]
Member: UDP-N-acetylglucosamine 1-carboxyvinyltransferase (EC 2.5.1.7). Genes: murA (E1B00_06475, A0A5C4RXG7)
  phosphoenolpyruvate + UDP-N-acetyl-alpha-D-glucosamine = UDP-N-acetyl-3-O-(1-carboxyvinyl)-alpha-D-glucosamine + phosphate [RHEA:18681]
Member: UDP-N-acetylmuramate--L-alanine ligase (EC 6.3.2.8). Genes: murC (E1B00_07110, A0A5C4RY55)
  UDP-N-acetyl-alpha-D-muramate + L-alanine + ATP = UDP-N-acetyl-alpha-D-muramoyl-L-alanine + ADP + phosphate + H(+) [RHEA:23372]
Member: UDP-N-acetylmuramoyl-L-alanyl-D-glutamate--2,6-diaminopimelate ligase (EC 6.3.2.13). Genes: murE (E1B00_07135, A0A5C4RX74)
  UDP-N-acetyl-alpha-D-muramoyl-L-alanyl-D-glutamate + meso-2,6-diaminopimelate + ATP = UDP-N-acetyl-alpha-D-muramoyl-L-alanyl-gamma-D-glutamyl-meso-2,6-diaminopimelate + ADP + phosphate + H(+) [RHEA:23676]
Member: peptidoglycan glycosyltransferase (EC 2.4.99.28). Genes: E1B00_10650 (A0A5C4RS52), rodA (E1B00_11630, A0A5C4RSX9), pbpC (E1B00_01310, A0A5C4RU12), ftsW (E1B00_07120, A0A5C4RW76), mrcB (E1B00_06590, A0A5C4RWL3), mtgA (E1B00_06400, A0A5C4RWR8)
  [GlcNAc-(1->4)-Mur2Ac(oyl-L-Ala-gamma-D-Glu-L-Lys-D-Ala-D-Ala)](n)-di-trans,octa-cis-undecaprenyl diphosphate + beta-D-GlcNAc-(1->4)-Mur2Ac(oyl-L-Ala-gamma-D-Glu-L-Lys-D-Ala-D-Ala)-di-trans,octa-cis-undecaprenyl diphosphate = [GlcNAc-(1->4)-Mur2Ac(oyl-L-Ala-gamma-D-Glu-L-Lys-D-Ala-D-Ala)](n+1)-di-trans,octa-cis-undecaprenyl diphosphate + di-trans,octa-cis-undecaprenyl diphosphate + H(+) [RHEA:23708]
Member: UDP-N-acetylmuramoyl-tripeptide--D-alanyl-D-alanine ligase (EC 6.3.2.10). Genes: murF (E1B00_07130, A0A5C4RWZ9)
  D-alanyl-D-alanine + UDP-N-acetyl-alpha-D-muramoyl-L-alanyl-gamma-D-glutamyl-meso-2,6-diaminopimelate + ATP = UDP-N-acetyl-alpha-D-muramoyl-L-alanyl-gamma-D-glutamyl-meso-2,6-diaminopimeloyl-D-alanyl-D-alanine + ADP + phosphate + H(+) [RHEA:28374]
Member: phospho-N-acetylmuramoyl-pentapeptide-transferase (EC 2.7.8.13). Genes: mraY (E1B00_07125, A0A5C4RXU3)
  UDP-N-acetyl-alpha-D-muramoyl-L-alanyl-gamma-D-glutamyl-meso-2,6-diaminopimeloyl-D-alanyl-D-alanine + di-trans,octa-cis-undecaprenyl phosphate = di-trans,octa-cis-undecaprenyl diphospho-N-acetyl-alpha-D-muramoyl-L-alanyl-D-glutamyl-meso-2,6-diaminopimeloyl-D-alanyl-D-alanine + UMP [RHEA:28386]
Member: undecaprenyldiphospho-muramoylpentapeptide beta-N-acetylglucosaminyltransferase (EC 2.4.1.227). Genes: murG (E1B00_07115, A0A5C4RWZ8)
  di-trans,octa-cis-undecaprenyl diphospho-N-acetyl-alpha-D-muramoyl-L-alanyl-D-glutamyl-meso-2,6-diaminopimeloyl-D-alanyl-D-alanine + UDP-N-acetyl-alpha-D-glucosamine = di-trans,octa-cis-undecaprenyl diphospho-[N-acetyl-alpha-D-glucosaminyl-(1->4)]-N-acetyl-alpha-D-muramoyl-L-alanyl-D-glutamyl-meso-2,6-diaminopimeloyl-D-alanyl-D-alanine + UDP + H(+) [RHEA:31227]
Member: UDP-N-acetyl-alpha-D-muramoyl-L-alanyl-L-glutamate epimerase (EC 5.1.1.23). Genes: murL (E1B00_09985, A0A5C4RRS7)
  UDP-N-acetyl-alpha-D-muramoyl-L-alanyl-L-glutamate + ATP + H2O = UDP-N-acetyl-alpha-D-muramoyl-L-alanyl-D-glutamate + AMP + diphosphate + H(+) [RHEA:58812]
Other members. Genes: E1B00_11615 (A0A5C4RSF0), mrdA (E1B00_11635, A0A5C4RSK4), murJ (E1B00_05065, A0A5C4RVZ4), ftsI (E1B00_07140, A0A5C4RWH6)

Pathway: peptidoglycan biosynthesis (cell wall biogenesis) in Arenimonas terrae.
